Glutathione biosynthesis in Hydrogenophaga aromaticivorans

Class: Sulfur metabolism. Proteins placed by automatic annotation (unreviewed entries).

Sub-pathway: glutathione from L-cysteine and L-glutamate
Step 1 of 2: glutamate--cysteine ligase (EC 6.3.2.2). Genes: gshA (F3K02_25250, A0A7Y8L0T5)
  L-cysteine + L-glutamate + ATP = gamma-L-glutamyl-L-cysteine + ADP + phosphate + H(+) [RHEA:13285]
Step 2 of 2: glutathione synthase (EC 6.3.2.3). Genes: gshB (F3K02_01755, A0A7Y8KVF3)
  gamma-L-glutamyl-L-cysteine + glycine + ATP = glutathione + ADP + phosphate + H(+) [RHEA:13557]
